Propanoyl-CoA degradation in Hevea brasiliensis

Class: Metabolic intermediate metabolism. Proteins placed by automatic annotation (unreviewed entries).

Sub-pathway: succinyl-CoA from propanoyl-CoA
Step 1 of 3: propionyl-CoA carboxylase (EC 6.4.1.3). Genes: GH714_042790 (A0A6A6K1L2)
  propanoyl-CoA + hydrogencarbonate + ATP = (S)-methylmalonyl-CoA + ADP + phosphate + H(+) [RHEA:23720]
  butanoyl-CoA + hydrogencarbonate + ATP = (2S)-ethylmalonyl-CoA + ADP + phosphate + H(+) [RHEA:59520]
